L-methionine biosynthesis via de novo pathway in Natronorubrum bangense JCM 10635

Class: Amino-acid biosynthesis. Proteins placed by automatic annotation (unreviewed entries).

Sub-pathway: L-homoserine from L-aspartate
Step 1 of 3: aspartate kinase (EC 2.7.2.4). Genes: C494_05883 (L9WLQ3)
  L-aspartate + ATP = 4-phospho-L-aspartate + ADP [RHEA:23776]

Sub-pathway: O-acetyl-L-homoserine from L-homoserine
Step 1 of 1: homoserine O-acetyltransferase (EC 2.3.1.31). Genes: metXA (C494_05658, L9WLL0)
  L-homoserine + acetyl-CoA = O-acetyl-L-homoserine + CoA [RHEA:13701]

Not placed at a step:
Other members. Genes: C494_03315 (L9WQ54)
